Organism: Mus musculus (translated from human by orthology)

Regulation collected from pathway and interaction resources:
1. Ar (Androgen receptor) regulates transcription of [this gene product] [HTRIdb; PMID 20610535]
2. E2f4 (Transcription factor E2F4) regulates transcription of [this gene product] [HTRIdb; PMID 17531812]
3. Myc (Myc proto-oncogene protein) induces transcription of [this gene product] [ReMap, TFactS, DoRothEA confidence D; PMID 11085504]
4. Binding partners, no direction known: Gm20683 [HINT, IntAct, SPIKE; PMID 16630562, 19152501, 24995978, 33961781]; Ogt [BioGRID, HINT, HPRD, IntAct; PMID 12724313, 24995978, 12435728]; Rhot1 [HINT, IntAct, SPIKE; PMID 16630562, 19135897, 24995978, 33961781]; Rhot2 [HINT, IntAct, SPIKE; PMID 16630562, 19152501, 24995978, 33961781]; Skil [HPRD, SPIKE; PMID 15231748]

Target: Trak1
Identifier: Q6PD31
Protein name: Trafficking kinesin-binding protein 1